# GRMZM5G833032 targets

Organism: Zea mays
Source: PlantRegMap
Method: promoter motif matches that lie in conserved elements or pass the FunTFBS conservation filter

Targets with a functional binding site (FunTFBS) (78):
AC186417.3_FG006, AC205066.3_FG008, bZIP45, GRMZM2G000510, GRMZM2G004709, GRMZM2G006745, GRMZM2G010871, GRMZM2G010962, GRMZM2G013908, GRMZM2G014240, GRMZM2G014454, GRMZM2G018678, GRMZM2G020081, GRMZM2G022904, GRMZM2G023786, GRMZM2G026050, GRMZM2G035820, GRMZM2G036099, GRMZM2G038636, GRMZM2G039826, GRMZM2G039841, GRMZM2G041350, GRMZM2G042118, GRMZM2G054418, GRMZM2G056986,
GRMZM2G057075, GRMZM2G059453, GRMZM2G059939, GRMZM2G060842, GRMZM2G068715, GRMZM2G070015, GRMZM2G071206, GRMZM2G073258, GRMZM2G074097, GRMZM2G074599, GRMZM2G085577, GRMZM2G087741, GRMZM2G097207, GRMZM2G098208, GRMZM2G098696, GRMZM2G098999, GRMZM2G105531, GRMZM2G106363, GRMZM2G107444, GRMZM2G107984, GRMZM2G108273, GRMZM2G110504, GRMZM2G114538, GRMZM2G118693, GRMZM2G121264,
GRMZM2G123212, GRMZM2G130232, GRMZM2G135446, GRMZM2G138523, GRMZM2G142664, GRMZM2G145909, GRMZM2G150697, GRMZM2G158835, GRMZM2G165567, GRMZM2G314940, GRMZM2G324478, GRMZM2G331316, GRMZM2G337143, GRMZM2G343149, GRMZM2G346513, GRMZM2G398876, GRMZM2G426591, GRMZM2G426613, GRMZM2G429982, GRMZM2G449950, GRMZM2G480850, GRMZM2G553532, GRMZM5G831092, GRMZM5G837876, GRMZM5G863385,
GRMZM5G873870, GRMZM5G889520, MNB1B

Targets with a motif in a conserved element (65):
AC198993.3_FG004, AC210809.4_FG006, AC211513.3_FG002, GRMZM2G000964, GRMZM2G002075, GRMZM2G009443, GRMZM2G012566, GRMZM2G016734, GRMZM2G023711, GRMZM2G029065, GRMZM2G030528, GRMZM2G039536, GRMZM2G044132, GRMZM2G054507, GRMZM2G070167, GRMZM2G072028, GRMZM2G074781, GRMZM2G075144, GRMZM2G081158, GRMZM2G084795, GRMZM2G089562, GRMZM2G106462, GRMZM2G106931, GRMZM2G107945, GRMZM2G126665,
GRMZM2G133563, GRMZM2G137541, GRMZM2G140726, GRMZM2G141638, GRMZM2G142553, GRMZM2G144705, GRMZM2G151254, GRMZM2G156079, GRMZM2G156585, GRMZM2G159996, GRMZM2G161611, GRMZM2G167253, GRMZM2G173090, GRMZM2G173344, GRMZM2G303655, GRMZM2G347956, GRMZM2G360821, GRMZM2G370377, GRMZM2G381404, GRMZM2G385635, GRMZM2G394607, GRMZM2G409062, GRMZM2G426486, GRMZM2G429396, GRMZM2G433927,
GRMZM2G448151, GRMZM2G448389, GRMZM2G450762, GRMZM2G459561, GRMZM2G461501, GRMZM2G565140, GRMZM2G700576, GRMZM5G808402, GRMZM5G830210, GRMZM5G833207, GRMZM5G846235, GRMZM5G866990, GRMZM5G883075, GRMZM5G886855, pho1

Family: MYB_related
